Organism: Sphingorhabdus lacus. Proteins placed by automatic annotation (unreviewed entries).

Sub-pathway: phosphatidylethanolamine from CDP-diacylglycerol
Step 2 of 2: phosphatidylserine decarboxylase (EC 4.1.1.65). Genes: psd (EUU25_05690, A0A6I6LCV8)
  a 1,2-diacyl-sn-glycero-3-phospho-L-serine + H(+) = a 1,2-diacyl-sn-glycero-3-phosphoethanolamine + CO2 [RHEA:20828]

Pathway: phosphatidylethanolamine biosynthesis (phospholipid metabolism) in Sphingorhabdus lacus.
